MapMan bin: External stimuli response > temperature > cold response > cold-responsive mRNA chaperone *(CSD)
Species: Solanum tuberosum
Database: MapMan bin assignment (Mercator4 v7, UniTato)
Identifier: 26.5.3.2
Parent bin: External stimuli response > temperature > cold response

Genes assigned to this bin (15):
Sotub05g020840, Soltu.DM.01G011310, Soltu.DM.02G000880, Soltu.DM.01G050880, Soltu.DM.03G003640, Soltu.DM.10G017210, Soltu.DM.05G014670, Soltu.DM.02G023790, Soltu.DM.01G050870, Soltu.DM.05G004230, PGSC0003DMG400046716, Soltu.DM.01G011290, Soltu.DM.02G017180, Soltu.DM.05G004110, Soltu.DM.02G000900
